7-cyano-7-deazaguanine biosynthesis in Neobittarella massiliensis (ex Bilen et al. 2018)

Class: Purine metabolism. Proteins placed by automatic annotation (unreviewed entries).

Member: 6-carboxytetrahydropterin synthase (EC 4.1.2.50). Genes: H8K20_10075 (A0A8J6IGL2)
  7,8-dihydroneopterin 3'-triphosphate + H2O = 6-carboxy-5,6,7,8-tetrahydropterin + triphosphate + acetaldehyde + 2 H(+) [RHEA:27966]
